Organism: Solanum lycopersicum. Proteins placed by automatic annotation (unreviewed entries).

Member: beta-ketoacyl-[acyl-carrier-protein] synthase III (EC 2.3.1.180). Genes: LOC101249057 (A0A3Q7GCR0), LOC101244208 (A0A3Q7IE53)
  malonyl-[ACP] + acetyl-CoA + H(+) = 3-oxobutanoyl-[ACP] + CO2 + CoA [RHEA:12080]
Member: 3-oxoacyl-[acyl-carrier-protein] reductase (EC 1.1.1.100). Genes: LOC101260342 (A0A3Q7GFQ8), LOC101255205 (A0A3Q7H1Q5)
  a (3R)-hydroxyacyl-[ACP] + NADP(+) = a 3-oxoacyl-[ACP] + NADPH + H(+) [RHEA:17397]
Member: very-long-chain 3-oxoacyl-CoA synthase (EC 2.3.1.199). Genes: C6KH60, CER6 (A0A3Q7F7R2), Solyc03g005320.3 (A0A3Q7FEU7), Solyc02g063140.3 (A0A3Q7FK02), Solyc04g080450.1 (A0A3Q7G7G3), LOC101268746 (A0A3Q7G908), LOC101252875 (A0A3Q7GBA0), LOC101252583 (A0A3Q7GDF0), LOC101262214 (A0A3Q7GF03), Solyc06g053890.2 (A0A3Q7GSW5), LOC101250807 (A0A3Q7GU03), LOC101246151 (A0A3Q7GWS0), Solyc08g067260.3 (A0A3Q7HNY7), LOC101256387 (A0A3Q7HPH6), LOC101244691 (A0A3Q7HRJ6), LOC101268510 (A0A3Q7I5N3), LOC101267160 (A0A3Q7I657), LOC101262858 (A0A3Q7I6N5), LOC101268230 (A0A3Q7IBP8), Solyc12g006820.2 (A0A3Q7J2J3), Solyc12g056720.2 (A0A3Q7JC54), Solyc11g072990.2 (A0A3Q7JQR2)
  a very-long-chain acyl-CoA + malonyl-CoA + H(+) = a very-long-chain 3-oxoacyl-CoA + CO2 + CoA [RHEA:32727]
Member: very-long-chain (3R)-3-hydroxyacyl-CoA dehydratase (EC 4.2.1.134). Genes: LOC101245050 (A0A3Q7FXM3), Solyc11g010590.2 (A0A3Q7IR89), LOC101262991 (A0A3Q7J1E8)
  a very-long-chain (3R)-3-hydroxyacyl-CoA = a very-long-chain (2E)-enoyl-CoA + H2O [RHEA:45812]
Other members. Genes: BCCP1 (Q84T86), LOC101259549 (A0A3Q7H0L5)

Pathway: fatty acid biosynthesis (lipid metabolism) in Solanum lycopersicum.
